Organism: Planktothrix serta PCC 8927. Proteins placed by automatic annotation (unreviewed entries).

Sub-pathway: agmatine from L-arginine
Step 1 of 1: arginine decarboxylase (EC 4.1.1.19). Genes: speA (PL8927_760118, A0A7Z9BUL4)
  L-arginine + H(+) = agmatine + CO2 [RHEA:17641]

Pathway: agmatine biosynthesis (amine and polyamine biosynthesis) in Planktothrix serta PCC 8927.
